# Peroxisome - Pseudomonas aeruginosa SCV20265
KEGG pathway paes04146
Organism: Pseudomonas aeruginosa SCV20265 (Prokaryotes > Bacteria > other Gammaproteobacteria > Pseudomonas)
Derived from the reference map by orthology, which does not show that the pathway is active here.
Class: Cellular Processes > Transport and catabolism

[Genes]
- SCV20265_4234: Alpha-methylacyl-CoA racemase [K01796; EC 5.1.99.4]
- SCV20265_1753: Long-chain-fatty-acid--CoA ligase [K01897; EC 6.2.1.3]
- SCV20265_1754: Long-chain-fatty-acid--CoA ligase [K01897; EC 6.2.1.3]
- SCV20265_3795: Long-chain-fatty-acid--CoA ligase [K01897; EC 6.2.1.3]
- SCV20265_3580: NADH pyrophosphatase [K03426; EC 3.6.1.22]
- SCV20265_2020: Alkyldihydroxyacetonephosphate synthase [K00803; EC 2.5.1.26]
- SCV20265_2629: Isocitrate dehydrogenase [NADP] [K00031; EC 1.1.1.42]
- SCV20265_2630: Isocitrate dehydrogenase [NADP] [K00031; EC 1.1.1.42]
- SCV20265_3381: Hydroxymethylglutaryl-CoA lyase [K01640; EC 4.1.3.4]
- SCV20265_0725: Catalase [K03781; EC 1.11.1.6]
- SCV20265_3234: Catalase [K03781; EC 1.11.1.6]
- SCV20265_5245: Catalase [K03781; EC 1.11.1.6]
- SCV20265_4940: Superoxide dismutase [Fe] [K04564; EC 1.15.1.1]
- SCV20265_5095: Manganese superoxide dismutase [K04564; EC 1.15.1.1]
